Beta oxidation of unsaturated fatty acids (n-7) (peroxisomal) in Seriola lalandi dorsalis
Subsystem of 1841481 (GEMsforTrophicLevels), a genome-scale metabolic model of Seriola lalandi dorsalis. It holds 8 reactions and 11 genes.

1. HMR_3356, EC 1.3.3.6
   (13Z)-eicosenoyl-CoA + O2 -> H2O2 + trans,cis-2,13-eicosadienoyl-CoA  (peroxisome)
   Genes: acox1 or acox3

2. HMR_3357, EC 4.2.1.17
   H2O + trans,cis-2,13-eicosadienoyl-CoA -> 3(S)-hydroxy-13-cis-eicosenoyl-CoA  (peroxisome)
   Genes: (LOC111650806 or ENSSLDG00000018032) and ehhadh and eci1 and hadhab

3. HMR_3358, EC 1.1.1.35, 1.1.1.211
   3(S)-hydroxy-13-cis-eicosenoyl-CoA + NAD+ -> 3-oxo-13-cis-eicosenoyl-CoA + H+ + NADH  (peroxisome)
   Genes: acaa1 and ehhadh and hsd17b4

4. HMR_3359, EC 2.3.1.16
   3-oxo-13-cis-eicosenoyl-CoA + CoA -> acetyl-CoA + cis-vaccenoyl-CoA  (peroxisome)
   Genes: (LOC111649424 or LOC111670018) and acaa1

5. HMR_3360, EC 1.3.3.6
   cis-vaccenoyl-CoA + O2 -> H2O2 + trans,cis-octadeca-2,11-dienoyl-CoA  (peroxisome)
   Genes: acox1 or acox3

6. HMR_3361, EC 4.2.1.17
   H2O + trans,cis-octadeca-2,11-dienoyl-CoA -> (S)-3-hydroxy-11-cis-octadecenoyl-CoA  (peroxisome)
   Genes: (LOC111650806 or ENSSLDG00000018032) and ehhadh and eci1 and hadhab

7. HMR_3362, EC 1.1.1.35, 1.1.1.211
   (S)-3-hydroxy-11-cis-octadecenoyl-CoA + NAD+ -> 3-oxo-11-cis-octadecenoyl-CoA + H+ + NADH  (peroxisome)
   Genes: acaa1 and ehhadh and hsd17b4

8. HMR_3363, EC 2.3.1.16
   3-oxo-11-cis-octadecenoyl-CoA + CoA -> acetyl-CoA + palmitoleoyl-CoA  (peroxisome)
   Genes: (LOC111649424 or LOC111670018) and acaa1